Polypeptide chain elongation in Helicobacter canadensis MIT 98-5491

Class: Protein biosynthesis. Proteins placed by automatic annotation (unreviewed entries).

Other members. Genes: efp (HCAN_1165, C5ZXK8)
